EMBL GEMs Thiothrix nivea DSM 5205: Glycerophospholipid metabolism
Organism: Thiothrix nivea DSM 5205
125 reactions and 17 genes.
The model file names no subsystems; reactions are grouped by the subsystem or pathway that their identifiers have in BiGG, VMH, KEGG or MetaCyc, so a group may be only a fragment of its pathway.

reaction | equation | compartment | EC | gene rule | PMID
2AGPEAT140: 2-acyl-glycerophospho-ethanolamine acyltransferase (n-C14:0) | 2-Acyl-sn-glycero-3-phosphoethanolamine (n-C14:0) + ATP + Tetradecanoate (n-C14:0) => AMP + Phosphatidylethanolamine (ditetradecanoyl, n-C14:0) + Diphosphate | cytosol | - | WP_002708024.1 | -
2AGPEAT141: 2-acyl-glycerophospho-ethanolamine acyltransferase (n-C14:1) | 2-Acyl-sn-glycero-3-phosphoethanolamine (n-C14:1) + ATP + Tetradecenoate (n-C14:1) => AMP + Phosphatidylethanolamine (ditetradec-7-enoyl, n-C14:1) + Diphosphate | cytosol | - | WP_002708024.1 | -
2AGPEAT160: 2-acyl-glycerophospho-ethanolamine acyltransferase (n-C16:0) | 2-Acyl-sn-glycero-3-phosphoethanolamine (n-C16:0) + ATP + Hexadecanoate (n-C16:0) => AMP + Phosphatidylethanolamine (dihexadecanoyl, n-C16:0) + Diphosphate | cytosol | 2.3.1.40 | WP_002708024.1 | -
2AGPEAT161: 2-acyl-glycerophospho-ethanolamine acyltransferase (n-C16:1) | 2-Acyl-sn-glycero-3-phosphoethanolamine (n-C16:1) + ATP + Hexadecenoate (n-C16:1) => AMP + Phosphatidylethanolamine (dihexadec-9enoyl, n-C16:1) + Diphosphate | cytosol | - | WP_002708024.1 | -
ACPPAT120: Acyl-(acyl carrier protein):phosphate acyltransferase (C12:0) | Dodecanoyl-ACP (n-C12:0ACP) + H+ + Phosphate => Acyl carrier protein + Dodecanoly-phosphate (n-C12:0) | cytosol | - | WP_002710803.1 or (WP_002706920.1 and WP_002710803.1) | -
APG3PAT120: Acyl-phosphate:glycerol-3-phosphate acyltransferase (C12:0) | Dodecanoly-phosphate (n-C12:0) + Glycerol 3-phosphate => 1-dodecanoyl-sn-glycerol 3-phosphate + H+ + Phosphate | cytosol | - | WP_002706659.1 | -
AGPAT120: 1-tetradecanoyl-sn-glycerol 3-phosphate O-acyltransferase (n-C12:0) | 1-dodecanoyl-sn-glycerol 3-phosphate + Dodecanoyl-ACP (n-C12:0ACP) => Acyl carrier protein + 1,2-didodecanoyl-sn-glycerol 3-phosphate | cytosol | 2.3.1.51 | WP_002709427.1 | -
DASYN120: CDP-diacylglycerol synthetase (n-C12:0) | CTP + H+ + 1,2-didodecanoyl-sn-glycerol 3-phosphate => CDP-1,2-didodecanoylglycerol + Diphosphate | cytosol | 2.7.7.41 | WP_002710340.1 | -
PGSA120: Phosphatidylglycerol synthase (n-C12:0) | CDP-1,2-didodecanoylglycerol + Glycerol 3-phosphate => CMP + H+ + Phosphatidylglycerophosphate (didodecanoyl, n-C12:0) | cytosol | 2.7.8.5 | WP_002706940.1 or WP_002710085.1 | -
PGPP120: Phosphatidylglycerol phosphate phosphatase (n-C14:0) | H2O + Phosphatidylglycerophosphate (didodecanoyl, n-C12:0) => Phosphatidylglycerol (didodecanoyl, n-C12:0) + Phosphate | cytosol | 3.1.3.27 | WP_002707240.1 | -
PSSA120: Phosphatidylserine syntase (n-C12:0) | CDP-1,2-didodecanoylglycerol + L-Serine => CMP + H+ + Phosphatidylserine (didodecanoyl, n-C12:0) | cytosol | 2.7.8.8 | WP_002710492.1 | -
PSD120: Phosphatidylserine decarboxylase (n-C12:0) | H+ + Phosphatidylserine (didodecanoyl, n-C12:0) => CO2 + Phosphatidylethanolamine (didodecanoyl, n-C12:0) | cytosol | 4.1.1.65 | WP_002706949.1 | -
APH120: Acylphosphatase (C12:0) | Dodecanoly-phosphate (n-C12:0) + H2O => Dodecanoate (n-C12:0) + 2 H+ + Phosphate | cytosol | - | - | -
2AGPEAT120: 2-acyl-glycerophospho-ethanolamine acyltransferase (n-C12:0) | 2-Acyl-sn-glycero-3-phosphoethanolamine (n-C12:0) + ATP + Dodecanoate (n-C12:0) => AMP + Phosphatidylethanolamine (didodecanoyl, n-C12:0) + Diphosphate | cytosol | - | WP_002708024.1 | -
ACPPAT140: Acyl-(acyl carrier protein):phosphate acyltransferase (C14:0) | H+ + Myristoyl-ACP (n-C14:0ACP) + Phosphate => Acyl carrier protein + Tetradecanoyl-phosphate (n-C14:0) | cytosol | - | WP_002710803.1 or (WP_002706920.1 and WP_002710803.1) | -
APG3PAT140: Acyl-phosphate:glycerol-3-phosphate acyltransferase (C14:0) | Glycerol 3-phosphate + Tetradecanoyl-phosphate (n-C14:0) => 1-tetradecanoyl-sn-glycerol 3-phosphate + H+ + Phosphate | cytosol | - | WP_002706659.1 | -
AGPAT140: 1-tetradecanoyl-sn-glycerol 3-phosphate O-acyltransferase (n-C14:0) | 1-tetradecanoyl-sn-glycerol 3-phosphate + Myristoyl-ACP (n-C14:0ACP) => Acyl carrier protein + 1,2-ditetradecanoyl-sn-glycerol 3-phosphate | cytosol | 2.3.1.51 | WP_002709427.1 | -
DASYN140: CDP-diacylglycerol synthetase (n-C14:0) | CTP + H+ + 1,2-ditetradecanoyl-sn-glycerol 3-phosphate => CDP-1,2-ditetradecanoylglycerol + Diphosphate | cytosol | 2.7.7.41 | WP_002710340.1 | -
PGSA140: Phosphatidylglycerol synthase (n-C14:0) | CDP-1,2-ditetradecanoylglycerol + Glycerol 3-phosphate => CMP + H+ + Phosphatidylglycerophosphate (ditetradecanoyl, n-C14:0) | cytosol | - | WP_002706940.1 or WP_002710085.1 | -
PGPP140: Phosphatidylglycerol phosphate phosphatase (n-C14:0) | H2O + Phosphatidylglycerophosphate (ditetradecanoyl, n-C14:0) => Phosphatidylglycerol (ditetradecanoyl, n-C14:0) + Phosphate | cytosol | - | WP_002707240.1 | -
PAPA140: Phosphatidate phosphatase (n-C14:0) | H2O + 1,2-ditetradecanoyl-sn-glycerol 3-phosphate => 1,2-Diacyl-sn-glycerol (ditetradecanoyl, n-C14:0) + Phosphate | cytosol | - | - | -
DAGK140: Diacylglycerol kinase (n-C14:0) | 1,2-Diacyl-sn-glycerol (ditetradecanoyl, n-C14:0) + ATP => ADP + H+ + 1,2-ditetradecanoyl-sn-glycerol 3-phosphate | cytosol | - | WP_002710157.1 | -
ACPPAT141: Acyl-(acyl carrier protein):phosphate acyltransferase (C14:1) | H+ + Phosphate + Cis-tetradec-7-enoyl-[acyl-carrier protein] (n-C14:1) => Acyl carrier protein + Tetradecanoyl-phosphate (n-C14:1) | cytosol | - | WP_002710803.1 or (WP_002706920.1 and WP_002710803.1) | -
APG3PAT141: Acyl-phosphate:glycerol-3-phosphate acyltransferase (C14:1) | Glycerol 3-phosphate + Tetradecanoyl-phosphate (n-C14:1) => 1-tetradec-7-enoyl-sn-glycerol 3-phosphate + H+ + Phosphate | cytosol | - | WP_002706659.1 | -
AGPAT141: 1-tetradec-7-enoyl-sn-glycerol 3-phosphate O-acyltransferase (n-C14:1) | 1-tetradec-7-enoyl-sn-glycerol 3-phosphate + Cis-tetradec-7-enoyl-[acyl-carrier protein] (n-C14:1) => Acyl carrier protein + 1,2-ditetradec-7-enoyl-sn-glycerol 3-phosphate | cytosol | 2.3.1.51 | WP_002709427.1 | -
DASYN141: CDP-diacylglycerol synthetase (n-C14:1) | CTP + H+ + 1,2-ditetradec-7-enoyl-sn-glycerol 3-phosphate => CDP-1,2-ditetradec-7-enoylglycerol + Diphosphate | cytosol | 2.7.7.41 | WP_002710340.1 | -
PGSA141: Phosphatidylglycerol synthase (n-C14:1) | CDP-1,2-ditetradec-7-enoylglycerol + Glycerol 3-phosphate => CMP + H+ + Phosphatidylglycerophosphate (ditetradec-7-enoyl, n-C14:1) | cytosol | - | WP_002706940.1 or WP_002710085.1 | -
PGPP141: Phosphatidylglycerol phosphate phosphatase (n-C14:1) | H2O + Phosphatidylglycerophosphate (ditetradec-7-enoyl, n-C14:1) => Phosphatidylglycerol (ditetradec-7-enoyl, n-C14:1) + Phosphate | cytosol | - | WP_002707240.1 | -
ACPPAT160: Acyl-(acyl carrier protein):phosphate acyltransferase (C16:0) | H+ + Palmitoyl-ACP (n-C16:0ACP) + Phosphate => Acyl carrier protein + Hexadecanoyl-phosphate (n-C16:0) | cytosol | - | WP_002710803.1 or (WP_002706920.1 and WP_002710803.1) | -
APG3PAT160: Acyl-phosphate:glycerol-3-phosphate acyltransferase (C16:0) | Glycerol 3-phosphate + Hexadecanoyl-phosphate (n-C16:0) => 1-hexadecanoyl-sn-glycerol 3-phosphate + H+ + Phosphate | cytosol | - | WP_002706659.1 | -
AGPAT160: 1-hexadecanoyl-sn-glycerol 3-phosphate O-acyltransferase (n-C16:0) | 1-hexadecanoyl-sn-glycerol 3-phosphate + Palmitoyl-ACP (n-C16:0ACP) => Acyl carrier protein + 1,2-dihexadecanoyl-sn-glycerol 3-phosphate | cytosol | 2.3.1.51 | WP_002707192.1 or WP_002709427.1 | -
DASYN160: CDP-diacylglycerol synthetase (n-C16:0) | CTP + H+ + 1,2-dihexadecanoyl-sn-glycerol 3-phosphate => CDP-1,2-dihexadecanoylglycerol + Diphosphate | cytosol | 2.7.7.41 | WP_002710340.1 | -
CDPPT160 | CDP-1,2-dihexadecanoylglycerol + Myo-Inositol => CMP + H+ + Phosphatidyl 1D myo inositol | cytosol | - | - | -
PGSA160: Phosphatidylglycerol synthase (n-C16:0) | CDP-1,2-dihexadecanoylglycerol + Glycerol 3-phosphate => CMP + H+ + Phosphatidylglycerophosphate (dihexadecanoyl, n-C16:0) | cytosol | 2.7.8.5 | WP_002706940.1 or WP_002710085.1 | -
PGPP160: Phosphatidylglycerol phosphate phosphatase (n-C16:0) | H2O + Phosphatidylglycerophosphate (dihexadecanoyl, n-C16:0) => Phosphatidylglycerol (dihexadecanoyl, n-C16:0) + Phosphate | cytosol | 3.1.3.27 | WP_002707240.1 | -
PSSA160: Phosphatidylserine syntase (n-C16:0) | CDP-1,2-dihexadecanoylglycerol + L-Serine => CMP + H+ + Phosphatidylserine (dihexadecanoyl, n-C16:0) | cytosol | 2.7.8.8 | WP_002710492.1 | -
PSD160: Phosphatidylserine decarboxylase (n-C16:0) | H+ + Phosphatidylserine (dihexadecanoyl, n-C16:0) => CO2 + Phosphatidylethanolamine (dihexadecanoyl, n-C16:0) | cytosol | 4.1.1.65 | WP_002706949.1 | -
ACPPAT161: Acyl-(acyl carrier protein):phosphate acyltransferase (C16:1) | H+ + Cis-hexadec-9-enoyl-[acyl-carrier protein] (n-C16:1) + Phosphate => Acyl carrier protein + Hexadecanoyl-phosphate (n-C16:1) | cytosol | - | WP_002710803.1 or (WP_002706920.1 and WP_002710803.1) | -
APG3PAT161: Acyl-phosphate:glycerol-3-phosphate acyltransferase (C16:1) | Glycerol 3-phosphate + Hexadecanoyl-phosphate (n-C16:1) => 1-hexadec-9-enoyl-sn-glycerol 3-phosphate + H+ + Phosphate | cytosol | - | WP_002706659.1 | -
AGPAT161: 1-hexadec-7-enoyl-sn-glycerol 3-phosphate O-acyltransferase (n-C16:1) | 1-hexadec-9-enoyl-sn-glycerol 3-phosphate + Cis-hexadec-9-enoyl-[acyl-carrier protein] (n-C16:1) => Acyl carrier protein + 1,2-dihexadec-9-enoyl-sn-glycerol 3-phosphate | cytosol | 2.3.1.51 | WP_002709427.1 | -
DASYN161: CDP-diacylglycerol synthetase (n-C16:1) | CTP + H+ + 1,2-dihexadec-9-enoyl-sn-glycerol 3-phosphate => CDP-1,2-dihexadec-9-enoylglycerol + Diphosphate | cytosol | 2.7.7.41 | WP_002710340.1 | -
PGSA161: Phosphatidylglycerol synthase (n-C16:1) | CDP-1,2-dihexadec-9-enoylglycerol + Glycerol 3-phosphate => CMP + H+ + Phosphatidylglycerophosphate (dihexadec-9-enoyl, n-C16:1) | cytosol | 2.7.8.5 | WP_002706940.1 or WP_002710085.1 | -
PGPP161: Phosphatidylglycerol phosphate phosphatase (n-C16:1) | H2O + Phosphatidylglycerophosphate (dihexadec-9-enoyl, n-C16:1) => Phosphatidylglycerol (dihexadec-9-enoyl, n-C16:1) + Phosphate | cytosol | 3.1.3.27 | WP_002707240.1 | -
PSSA161: Phosphatidylserine syntase (n-C16:1) | CDP-1,2-dihexadec-9-enoylglycerol + L-Serine => CMP + H+ + Phosphatidylserine (dihexadec-9-enoyl, n-C16:1) | cytosol | 2.7.8.8 | WP_002710492.1 | -
PSD161: Phosphatidylserine decarboxylase (n-C16:1) | H+ + Phosphatidylserine (dihexadec-9-enoyl, n-C16:1) => CO2 + Phosphatidylethanolamine (dihexadec-9enoyl, n-C16:1) | cytosol | 4.1.1.65 | WP_002706949.1 | -
PAPA161: Phosphatidate phosphatase (n-C16:1) | H2O + 1,2-dihexadec-9-enoyl-sn-glycerol 3-phosphate => 1,2-Diacyl-sn-glycerol (dihexadec-9-enoyl, n-C16:1) + Phosphate | cytosol | - | - | -
DAGK161: Diacylglycerol kinase (n-C16:1) | 1,2-Diacyl-sn-glycerol (dihexadec-9-enoyl, n-C16:1) + ATP => ADP + H+ + 1,2-dihexadec-9-enoyl-sn-glycerol 3-phosphate | cytosol | - | WP_002710157.1 | -
ACPPAT180: Acyl-(acyl carrier protein):phosphate acyltransferase (C18:0) | H+ + Octadecanoyl-ACP (n-C18:0ACP) + Phosphate => Acyl carrier protein + Octadecanoyl-phosphate (n-C18:0) | cytosol | - | WP_002710803.1 or (WP_002706920.1 and WP_002710803.1) | -
APG3PAT180: Acyl-phosphate:glycerol-3-phosphate acyltransferase (C18:0) | Glycerol 3-phosphate + Octadecanoyl-phosphate (n-C18:0) => 1-octadecanoyl-sn-glycerol 3-phosphate + H+ + Phosphate | cytosol | - | WP_002706659.1 | -
AGPAT180: 1-octadecanoyl-sn-glycerol 3-phosphate O-acyltransferase (n-C18:0) | 1-octadecanoyl-sn-glycerol 3-phosphate + Octadecanoyl-ACP (n-C18:0ACP) => Acyl carrier protein + 1,2-dioctadecanoyl-sn-glycerol 3-phosphate | cytosol | 2.3.1.51 | WP_002709427.1 | -
DASYN180: CDP-diacylglycerol synthetase (n-C18:0) | CTP + H+ + 1,2-dioctadecanoyl-sn-glycerol 3-phosphate => CDP-1,2-dioctadecanoylglycerol + Diphosphate | cytosol | 2.7.7.41 | WP_002710340.1 | -
PGSA180: Phosphatidylglycerol synthase (n-C18:0) | CDP-1,2-dioctadecanoylglycerol + Glycerol 3-phosphate => CMP + H+ + Phosphatidylglycerophosphate (dioctadecanoyl, n-C18:0) | cytosol | 2.7.8.5 | WP_002706940.1 or WP_002710085.1 | -
PGPP180: Phosphatidylglycerol phosphate phosphatase (n-C18:0) | H2O + Phosphatidylglycerophosphate (dioctadecanoyl, n-C18:0) => Phosphatidylglycerol (dioctadecanoyl, n-C18:0) + Phosphate | cytosol | 3.1.3.27 | WP_002707240.1 | -
PSSA180: Phosphatidylserine syntase (n-C18:0) | CDP-1,2-dioctadecanoylglycerol + L-Serine => CMP + H+ + Phosphatidylserine (dioctadecanoyl, n-C18:0) | cytosol | 2.7.8.8 | WP_002710492.1 | -
PSD180: Phosphatidylserine decarboxylase (n-C18:0) | H+ + Phosphatidylserine (dioctadecanoyl, n-C18:0) => CO2 + Phosphatidylethanolamine (dioctadecanoyl, n-C18:0) | cytosol | 4.1.1.65 | WP_002706949.1 | -
PAPA180: Phosphatidate phosphatase (n-C18:0) | H2O + 1,2-dioctadecanoyl-sn-glycerol 3-phosphate => 1,2-Diacyl-sn-glycerol (dioctadecanoyl, n-C18:0) + Phosphate | cytosol | - | - | -
DAGK180: Diacylglycerol kinase (n-C18:0) | 1,2-Diacyl-sn-glycerol (dioctadecanoyl, n-C18:0) + ATP => ADP + H+ + 1,2-dioctadecanoyl-sn-glycerol 3-phosphate | cytosol | - | WP_002710157.1 | -
APH180: Acylphosphatase (C18:0) | H2O + Octadecanoyl-phosphate (n-C18:0) => 2 H+ + Octadecanoate (n-C18:0) + Phosphate | cytosol | - | - | -
2AGPEAT180: 2-acyl-glycerophospho-ethanolamine acyltransferase (n-C18:0) | 2-Acyl-sn-glycero-3-phosphoethanolamine (n-C18:0) + ATP + Octadecanoate (n-C18:0) => AMP + Phosphatidylethanolamine (dioctadecanoyl, n-C18:0) + Diphosphate | cytosol | 2.3.1.40 | WP_002708024.1 | -
ACPPAT181: Acyl-(acyl carrier protein):phosphate acyltransferase (C18:1) | H+ + Cis-octadec-11-enoyl-[acyl-carrier protein] (n-C18:1) + Phosphate => Acyl carrier protein + Octadecanoyl-phosphate (n-C18:1) | cytosol | - | WP_002710803.1 or (WP_002706920.1 and WP_002710803.1) | -
APG3PAT181: Acyl-phosphate:glycerol-3-phosphate acyltransferase (C18:1) | Glycerol 3-phosphate + Octadecanoyl-phosphate (n-C18:1) => 1-octadec-11-enoyl-sn-glycerol 3-phosphate + H+ + Phosphate | cytosol | - | WP_002706659.1 | -
AGPAT181: 1-octadec-7-enoyl-sn-glycerol 3-phosphate O-acyltransferase (n-C18:1) | 1-octadec-11-enoyl-sn-glycerol 3-phosphate + Cis-octadec-11-enoyl-[acyl-carrier protein] (n-C18:1) => Acyl carrier protein + 1,2-dioctadec-11-enoyl-sn-glycerol 3-phosphate | cytosol | 2.3.1.51 | WP_002709427.1 | -
DASYN181: CDP-diacylglycerol synthetase (n-C18:1) | CTP + H+ + 1,2-dioctadec-11-enoyl-sn-glycerol 3-phosphate => CDP-1,2-dioctadec-11-enoylglycerol + Diphosphate | cytosol | 2.7.7.41 | WP_002710340.1 | -
PGSA181: Phosphatidylglycerol synthase (n-C18:1) | CDP-1,2-dioctadec-11-enoylglycerol + Glycerol 3-phosphate => CMP + H+ + Phosphatidylglycerophosphate (dioctadec-11-enoyl, n-C18:1) | cytosol | 2.7.8.5 | WP_002706940.1 or WP_002710085.1 | -
PGPP181: Phosphatidylglycerol phosphate phosphatase (n-C18:1) | H2O + Phosphatidylglycerophosphate (dioctadec-11-enoyl, n-C18:1) => Phosphatidylglycerol (dioctadec-11-enoyl, n-C18:1) + Phosphate | cytosol | 3.1.3.27 | WP_002707240.1 | -
PSSA181: Phosphatidylserine syntase (n-C18:1) | CDP-1,2-dioctadec-11-enoylglycerol + L-Serine => CMP + H+ + Phosphatidylserine (dioctadec-11-enoyl, n-C18:1) | cytosol | 2.7.8.8 | WP_002710492.1 | -
PSD181: Phosphatidylserine decarboxylase (n-C18:1) | H+ + Phosphatidylserine (dioctadec-11-enoyl, n-C18:1) => CO2 + Phosphatidylethanolamine (dioctadec-11-enoyl, n-C18:1) | cytosol | 4.1.1.65 | WP_002706949.1 | -
PAPA181: Phosphatidate phosphatase (n-C18:1) | H2O + 1,2-dioctadec-11-enoyl-sn-glycerol 3-phosphate => 1,2-Diacyl-sn-glycerol (dioctadec-11-enoyl, n-C18:1) + Phosphate | cytosol | - | - | -
DAGK181: Diacylglycerol kinase (n-C18:1) | 1,2-Diacyl-sn-glycerol (dioctadec-11-enoyl, n-C18:1) + ATP => ADP + H+ + 1,2-dioctadec-11-enoyl-sn-glycerol 3-phosphate | cytosol | - | WP_002710157.1 | -
DAGK120: Diacylglycerol kinase (n-C12:0) | 1,2-Diacyl-sn-glycerol (didodecanoyl, n-C12:0) + ATP => ADP + H+ + 1,2-didodecanoyl-sn-glycerol 3-phosphate | cytosol | - | WP_002710157.1 | -
DAGK160: Diacylglycerol kinase (n-C16:0) | 1,2-Diacyl-sn-glycerol (dihexadecanoyl, n-C16:0) + ATP => ADP + H+ + 1,2-dihexadecanoyl-sn-glycerol 3-phosphate | cytosol | 2.7.1.107 | WP_002710157.1 | -
GPDDA4: Glycerophosphodiester phosphodiesterase (Glycerophosphoglycerol) | Glycerophosphoglycerol + H2O => Glycerol + Glycerol 3-phosphate + H+ | cytosol | 3.1.4.46 | - | -
G3PD1: Glycerol-3-phosphate dehydrogenase (NAD) | Glycerol 3-phosphate + NAD+ <=> Dihydroxyacetone phosphate + H+ + NADH | cytosol | 1.1.1.94 | WP_002708511.1 | -
G3PD2_1: Glycerol-3-phosphate dehydrogenase (NADP) | Dihydroxyacetone phosphate + H+ + NADPH => Glycerol 3-phosphate + NADP+ | cytosol | 1.1.1.94 | WP_002708511.1 | -
LPLIPAL2E120: Lysophospholipase L2 (2-acylglycerophosphoethanolamine, n-C12:0) | 2-Acyl-sn-glycero-3-phosphoethanolamine (n-C12:0) + H2O => Dodecanoate (n-C12:0) + Sn-Glycero-3-phosphoethanolamine + H+ | cytosol | - | - | -
GPDDA2: Glycerophosphodiester phosphodiesterase (Glycerophosphoethanolamine) | Sn-Glycero-3-phosphoethanolamine + H2O => Ethanolamine + Glycerol 3-phosphate + H+ | cytosol | 3.1.4.46 | WP_002707472.1 | -
LPLIPAL2E181: Lysophospholipase L2 (2-acylglycerophosphoethanolamine, n-C18:1) | 2-Acyl-sn-glycero-3-phosphoethanolamine (n-C18:1) + H2O => Sn-Glycero-3-phosphoethanolamine + H+ + Octadecenoate (n-C18:1) | cytosol | - | - | -
2AGPEAT181: 2-acyl-glycerophospho-ethanolamine acyltransferase (n-C18:1) | 2-Acyl-sn-glycero-3-phosphoethanolamine (n-C18:1) + ATP + Octadecenoate (n-C18:1) => AMP + Phosphatidylethanolamine (dioctadec-11-enoyl, n-C18:1) + Diphosphate | cytosol | - | WP_002708024.1 | -
PGPP120pp: Phosphatidylglycerol phosphate phosphatase (periplasm, n-C14:0) | H2O + Phosphatidylglycerophosphate (didodecanoyl, n-C12:0) => Phosphatidylglycerol (didodecanoyl, n-C12:0) + Phosphate | periplasm | 3.1.3.27 | WP_002707240.1 | -
CLPNS120pp: Cardiolipin synthase (periplasmic, n-C12:0) | 2 Phosphatidylglycerol (didodecanoyl, n-C12:0) <=> Cardiolipin (tetradodecanoyl, n-C12:0) + Glycerol | periplasm | - | WP_002707793.1 | -
CLPNH120pp: Cardiolipin hydrolase (periplasm, n-C12:0) | Cardiolipin (tetradodecanoyl, n-C12:0) + H2O => H+ + 1,2-didodecanoyl-sn-glycerol 3-phosphate + Phosphatidylglycerol (didodecanoyl, n-C12:0) | periplasm | - | - | -
PAPA120pp: Phosphatidate phosphatase (periplasmic, n-C12:0) | H2O + 1,2-didodecanoyl-sn-glycerol 3-phosphate => 1,2-Diacyl-sn-glycerol (didodecanoyl, n-C12:0) + Phosphate | periplasm | - | - | -
PLIPA2A120pp: Phospholipase A2 (phosphatidate, n-C12:0) (periplasm) | H2O + 1,2-didodecanoyl-sn-glycerol 3-phosphate => 1-dodecanoyl-sn-glycerol 3-phosphate + Dodecanoate (n-C12:0) + H+ | periplasm | 3.1.1.4 | - | -
LPLIPAL1A120pp: Lysophospholipase L1 (2-acylglycerophosphotidate, n-C12:0) (periplasm) | 1-dodecanoyl-sn-glycerol 3-phosphate + H2O => Dodecanoate (n-C12:0) + Glycerol 3-phosphate + H+ | periplasm | 3.1.1.5 | WP_002707433.1 | -
CLPNS140pp: Cardiolipin synthase (periplasmic, n-C14:0) | 2 Phosphatidylglycerol (ditetradecanoyl, n-C14:0) <=> Cardiolipin (tetratetradecanoyl, n-C14:0) + Glycerol | periplasm | - | WP_002707793.1 | -
CLPNH140pp: Cardiolipin hydrolase (periplasm, n-C14:0) | Cardiolipin (tetratetradecanoyl, n-C14:0) + H2O => H+ + 1,2-ditetradecanoyl-sn-glycerol 3-phosphate + Phosphatidylglycerol (ditetradecanoyl, n-C14:0) | periplasm | - | - | -
PLIPA2A140pp: Phospholipase A2 (phosphatidate, n-C14:0) (periplasm) | H2O + 1,2-ditetradecanoyl-sn-glycerol 3-phosphate => 1-tetradecanoyl-sn-glycerol 3-phosphate + H+ + Tetradecanoate (n-C14:0) | periplasm | 3.1.1.4 | - | -
LPLIPAL1A140pp: Lysophospholipase L1 (2-acylglycerophosphotidate, n-C14:0) (periplasm) | 1-tetradecanoyl-sn-glycerol 3-phosphate + H2O => Glycerol 3-phosphate + H+ + Tetradecanoate (n-C14:0) | periplasm | 3.1.1.5 | WP_002707433.1 | -
CLPNS141pp: Cardiolipin synthase (periplasmic, n-C14:1) | 2 Phosphatidylglycerol (ditetradec-7-enoyl, n-C14:1) <=> Cardiolipin (tetratetradec-7-enoyl, n-C14:1) + Glycerol | periplasm | - | WP_002707793.1 | -
CLPNH141pp: Cardiolipin hydrolase (periplasm, n-C14:1) | Cardiolipin (tetratetradec-7-enoyl, n-C14:1) + H2O => H+ + 1,2-ditetradec-7-enoyl-sn-glycerol 3-phosphate + Phosphatidylglycerol (ditetradec-7-enoyl, n-C14:1) | periplasm | - | - | -
PLIPA2A141pp: Phospholipase A2 (phosphatidate, n-C14:1) (periplasm) | H2O + 1,2-ditetradec-7-enoyl-sn-glycerol 3-phosphate => 1-tetradec-7-enoyl-sn-glycerol 3-phosphate + H+ + Tetradecenoate (n-C14:1) | periplasm | 3.1.1.4 | - | -
LPLIPAL1A141pp: Lysophospholipase L1 (2-acylglycerophosphotidate, n-C14:1) (periplasm) | 1-tetradec-7-enoyl-sn-glycerol 3-phosphate + H2O => Glycerol 3-phosphate + H+ + Tetradecenoate (n-C14:1) | periplasm | 3.1.1.5 | WP_002707433.1 | -
CLPNS160pp: Cardiolipin synthase (periplasmic, n-C16:0) | 2 Phosphatidylglycerol (dihexadecanoyl, n-C16:0) <=> Cardiolipin (tetrahexadecanoyl, n-C16:0) + Glycerol | periplasm | - | WP_002707793.1 | -
CLPNH160pp: Cardiolipin hydrolase (periplasm, n-C16:0) | Cardiolipin (tetrahexadecanoyl, n-C16:0) + H2O => H+ + 1,2-dihexadecanoyl-sn-glycerol 3-phosphate + Phosphatidylglycerol (dihexadecanoyl, n-C16:0) | periplasm | - | - | -
PLIPA2A160pp: Phospholipase A2 (phosphatidate, n-C16:0) (periplasm) | H2O + 1,2-dihexadecanoyl-sn-glycerol 3-phosphate => 1-hexadecanoyl-sn-glycerol 3-phosphate + H+ + Hexadecanoate (n-C16:0) | periplasm | 3.1.1.4 | - | -
LPLIPAL1A160pp: Lysophospholipase L1 (2-acylglycerophosphotidate, n-C16:0) (periplasm) | 1-hexadecanoyl-sn-glycerol 3-phosphate + H2O => Glycerol 3-phosphate + H+ + Hexadecanoate (n-C16:0) | periplasm | 3.1.1.5 | WP_002707433.1 | -
CLPNS161pp: Cardiolipin synthase (periplasmic, n-C16:1) | 2 Phosphatidylglycerol (dihexadec-9-enoyl, n-C16:1) <=> Cardiolipin (tetrahexadec-9-enoyl, n-C16:1) + Glycerol | periplasm | - | WP_002707793.1 | -
CLPNH161pp: Cardiolipin hydrolase (periplasm, n-C16:1) | Cardiolipin (tetrahexadec-9-enoyl, n-C16:1) + H2O => H+ + 1,2-dihexadec-9-enoyl-sn-glycerol 3-phosphate + Phosphatidylglycerol (dihexadec-9-enoyl, n-C16:1) | periplasm | - | - | -
PLIPA2A161pp: Phospholipase A2 (phosphatidate, n-C16:1) (periplasm) | H2O + 1,2-dihexadec-9-enoyl-sn-glycerol 3-phosphate => 1-hexadec-9-enoyl-sn-glycerol 3-phosphate + H+ + Hexadecenoate (n-C16:1) | periplasm | - | - | -
LPLIPAL1A161pp: Lysophospholipase L1 (2-acylglycerophosphotidate, n-C16:1) (periplasm) | 1-hexadec-9-enoyl-sn-glycerol 3-phosphate + H2O => Glycerol 3-phosphate + H+ + Hexadecenoate (n-C16:1) | periplasm | - | WP_002707433.1 | -
CLPNS180pp: Cardiolipin synthase (periplasmic, n-C18:0) | 2 Phosphatidylglycerol (dioctadecanoyl, n-C18:0) <=> Cardiolipin (tetraoctadecanoyl, n-C18:0) + Glycerol | periplasm | - | WP_002707793.1 | -
CLPNH180pp: Cardiolipin hydrolase (periplasm, n-C18:0) | Cardiolipin (tetraoctadecanoyl, n-C18:0) + H2O => H+ + 1,2-dioctadecanoyl-sn-glycerol 3-phosphate + Phosphatidylglycerol (dioctadecanoyl, n-C18:0) | periplasm | - | - | -
PLIPA2A180pp: Phospholipase A2 (phosphatidate, n-C18:0) (periplasm) | H2O + 1,2-dioctadecanoyl-sn-glycerol 3-phosphate => 1-octadecanoyl-sn-glycerol 3-phosphate + H+ + Octadecanoate (n-C18:0) | periplasm | 3.1.1.4 | - | -
LPLIPAL1A180pp: Lysophospholipase L1 (2-acylglycerophosphotidate, n-C18:0) (periplasm) | 1-octadecanoyl-sn-glycerol 3-phosphate + H2O => Glycerol 3-phosphate + H+ + Octadecanoate (n-C18:0) | periplasm | 3.1.1.5 | WP_002707433.1 | -
CLPNS181pp: Cardiolipin synthase (periplasmic, n-C18:1) | 2 Phosphatidylglycerol (dioctadec-11-enoyl, n-C18:1) <=> Cardiolipin (tetraoctadec-11-enoyl, n-C18:1) + Glycerol | periplasm | - | WP_002707793.1 | -
CLPNH181pp: Cardiolipin hydrolase (periplasm, n-C18:1) | Cardiolipin (tetraoctadec-11-enoyl, n-C18:1) + H2O => H+ + 1,2-dioctadec-11-enoyl-sn-glycerol 3-phosphate + Phosphatidylglycerol (dioctadec-11-enoyl, n-C18:1) | periplasm | - | - | -
PLIPA2A181pp: Phospholipase A2 (phosphatidate, n-C18:1) (periplasm) | H2O + 1,2-dioctadec-11-enoyl-sn-glycerol 3-phosphate => 1-octadec-11-enoyl-sn-glycerol 3-phosphate + H+ + Octadecenoate (n-C18:1) | periplasm | - | - | -
LPLIPAL1A181pp: Lysophospholipase L1 (2-acylglycerophosphotidate, n-C18:1) (periplasm) | 1-octadec-11-enoyl-sn-glycerol 3-phosphate + H2O => Glycerol 3-phosphate + H+ + Octadecenoate (n-C18:1) | periplasm | - | WP_002707433.1 | -
PGPP140pp: Phosphatidylglycerol phosphate phosphatase (periplasm, n-C14:0) | H2O + Phosphatidylglycerophosphate (ditetradecanoyl, n-C14:0) => Phosphatidylglycerol (ditetradecanoyl, n-C14:0) + Phosphate | periplasm | - | WP_002707240.1 | -
PGPP141pp: Phosphatidylglycerol phosphate phosphatase (periplasm, n-C14:1) | H2O + Phosphatidylglycerophosphate (ditetradec-7-enoyl, n-C14:1) => Phosphatidylglycerol (ditetradec-7-enoyl, n-C14:1) + Phosphate | periplasm | - | WP_002707240.1 | -
PGPP160pp: Phosphatidylglycerol phosphate phosphatase (periplasm, n-C16:0) | H2O + Phosphatidylglycerophosphate (dihexadecanoyl, n-C16:0) => Phosphatidylglycerol (dihexadecanoyl, n-C16:0) + Phosphate | periplasm | 3.1.3.27 | WP_002707240.1 | -
PGPP161pp: Phosphatidylglycerol phosphate phosphatase (periplasm, n-C16:1) | H2O + Phosphatidylglycerophosphate (dihexadec-9-enoyl, n-C16:1) => Phosphatidylglycerol (dihexadec-9-enoyl, n-C16:1) + Phosphate | periplasm | 3.1.3.27 | WP_002707240.1 | -
PGPP180pp: Phosphatidylglycerol phosphate phosphatase (periplasm, n-C18:0) | H2O + Phosphatidylglycerophosphate (dioctadecanoyl, n-C18:0) => Phosphatidylglycerol (dioctadecanoyl, n-C18:0) + Phosphate | periplasm | 3.1.3.27 | WP_002707240.1 | -
PGPP181pp: Phosphatidylglycerol phosphate phosphatase (periplasm, n-C18:1) | H2O + Phosphatidylglycerophosphate (dioctadec-11-enoyl, n-C18:1) => Phosphatidylglycerol (dioctadec-11-enoyl, n-C18:1) + Phosphate | periplasm | 3.1.3.27 | WP_002707240.1 | -
PLIPA1E120pp: Phospholipase A1 (phosphatidylethanolamine, n-C12:0) (periplasm) | H2O + Phosphatidylethanolamine (didodecanoyl, n-C12:0) => 2-Acyl-sn-glycero-3-phosphoethanolamine (n-C12:0) + Dodecanoate (n-C12:0) + H+ | periplasm | - | - | -
PLIPA1E140pp: Phospholipase A1 (phosphatidylethanolamine, n-C14:0) (periplasm) | H2O + Phosphatidylethanolamine (ditetradecanoyl, n-C14:0) => 2-Acyl-sn-glycero-3-phosphoethanolamine (n-C14:0) + H+ + Tetradecanoate (n-C14:0) | periplasm | - | - | -
PLIPA1E141pp: Phospholipase A1 (phosphatidylethanolamine, n-C14:1) (periplasm) | H2O + Phosphatidylethanolamine (ditetradec-7-enoyl, n-C14:1) => 2-Acyl-sn-glycero-3-phosphoethanolamine (n-C14:1) + H+ + Tetradecenoate (n-C14:1) | periplasm | - | - | -
PLIPA1E161pp: Phospholipase A1 (phosphatidylethanolamine, n-C16:1) (periplasm) | H2O + Phosphatidylethanolamine (dihexadec-9enoyl, n-C16:1) => 2-Acyl-sn-glycero-3-phosphoethanolamine (n-C16:1) + H+ + Hexadecenoate (n-C16:1) | periplasm | - | - | -
PLIPA1E181pp: Phospholipase A1 (phosphatidylethanolamine, n-C18:1) (periplasm) | H2O + Phosphatidylethanolamine (dioctadec-11-enoyl, n-C18:1) => 2-Acyl-sn-glycero-3-phosphoethanolamine (n-C18:1) + H+ + Octadecenoate (n-C18:1) | periplasm | - | - | -
PLIPA2E160pp: Phospholipase A2 (phosphatidylethanolamine, n-C16:0) (periplasm) | H2O + Phosphatidylethanolamine (dihexadecanoyl, n-C16:0) => 1-Acyl-sn-glycero-3-phosphoethanolamine (n-C16:0) + H+ + Hexadecanoate (n-C16:0) | periplasm | - | - | -
LPLIPAL1E160pp: Lysophospholipase L1 (2-acylglycerophosphoethanolamine, n-C16:0) (periplasm) | 1-Acyl-sn-glycero-3-phosphoethanolamine (n-C16:0) + H2O => Sn-Glycero-3-phosphoethanolamine + H+ + Hexadecanoate (n-C16:0) | periplasm | - | WP_002707433.1 | -
PLIPA2E161pp: Phospholipase A2 (phosphatidylethanolamine, n-C16:1) (periplasm) | H2O + Phosphatidylethanolamine (dihexadec-9enoyl, n-C16:1) => 1-Acyl-sn-glycero-3-phosphoethanolamine (n-C16:1) + H+ + Hexadecenoate (n-C16:1) | periplasm | - | - | -
LPLIPAL1E161pp: Lysophospholipase L1 (2-acylglycerophosphoethanolamine, n-C16:1) (periplasm) | 1-Acyl-sn-glycero-3-phosphoethanolamine (n-C16:1) + H2O => Sn-Glycero-3-phosphoethanolamine + H+ + Hexadecenoate (n-C16:1) | periplasm | - | WP_002707433.1 | -
PLIPA2E180pp: Phospholipase A2 (phosphatidylethanolamine, n-C18:0) (periplasm) | H2O + Phosphatidylethanolamine (dioctadecanoyl, n-C18:0) => 1-Acyl-sn-glycero-3-phosphoethanolamine (n-C18:0) + H+ + Octadecanoate (n-C18:0) | periplasm | - | - | -
LPLIPAL1E180pp: Lysophospholipase L1 (2-acylglycerophosphoethanolamine, n-C18:0) (periplasm) | 1-Acyl-sn-glycero-3-phosphoethanolamine (n-C18:0) + H2O => Sn-Glycero-3-phosphoethanolamine + H+ + Octadecanoate (n-C18:0) | periplasm | - | WP_002707433.1 | -

Genes: WP_002708024.1, WP_002710803.1, WP_002706920.1, WP_002709427.1, WP_002707192.1, WP_002706659.1, WP_002707793.1, WP_002710157.1, WP_002710340.1, WP_002708511.1, WP_002707472.1, WP_002707433.1, WP_002707240.1, WP_002706940.1, WP_002710085.1, WP_002706949.1, WP_002710492.1